Organism: Caldithrix abyssi DSM 13497. Proteins placed by automatic annotation (unreviewed entries).

Sub-pathway: L-glutamate from L-proline
Step 1 of 2: proline dehydrogenase (EC 1.5.5.2). Genes: Calab_1841 (H1XT27)
  L-proline + a quinone = (S)-1-pyrroline-5-carboxylate + a quinol + H(+) [RHEA:23784]
Step 2 of 2: L-glutamate gamma-semialdehyde dehydrogenase (EC 1.2.1.88). Genes: Calab_0088 (H1XXR9)
  L-glutamate 5-semialdehyde + NAD(+) + H2O = L-glutamate + NADH + 2 H(+) [RHEA:30235]

Pathway: L-proline degradation into L-glutamate (amino-acid degradation) in Caldithrix abyssi DSM 13497.
